L-threonine biosynthesis in Frankia alni ACN14a

Class: Amino-acid biosynthesis. Proteins placed by automatic annotation (unreviewed entries).

Sub-pathway: L-threonine from L-aspartate
Step 1 of 5: aspartate kinase (EC 2.7.2.4). Genes: ask (FRAAL0605, Q0RT24)
  L-aspartate + ATP = 4-phospho-L-aspartate + ADP [RHEA:23776]
Step 3 of 5: homoserine dehydrogenase (EC 1.1.1.3). Genes: hom (FRAAL5951, Q0RD95)
  L-homoserine + NAD(+) = L-aspartate 4-semialdehyde + NADH + H(+) [RHEA:15757]
  L-homoserine + NADP(+) = L-aspartate 4-semialdehyde + NADPH + H(+) [RHEA:15761]
Step 4 of 5: homoserine kinase (EC 2.7.1.39). Genes: thrB (FRAAL5949, Q0RD97)
  L-homoserine + ATP = O-phospho-L-homoserine + ADP + H(+) [RHEA:13985]
Step 5 of 5: threonine synthase (EC 4.2.3.1). Genes: thrC (FRAAL5950, Q0RD96)
  O-phospho-L-homoserine + H2O = L-threonine + phosphate [RHEA:10840]
